# Chromatin organisation > DNA methylation > RNA-directed DNA methylation (RdDM) pathway > DNA methylation accessory complex (DDR) > component DRD1

Organism: Dioscorea dumetorum
Source: MapMan bin assignment (PLAZA 5.0)

Genes assigned to this bin (2):
- DDU211G0003
- DDU274G0144

Identifier: 12.5.1.14.1
Parent bin: Chromatin organisation > DNA methylation > RNA-directed DNA methylation (RdDM) pathway > DNA methylation accessory complex (DDR)
